Glutathione metabolism in Columba livia

Class: Sulfur metabolism. Proteins placed by automatic annotation (unreviewed entries).

Member: gamma-glutamyltransferase (EC 2.3.2.2); glutathione gamma-glutamate hydrolase (EC 3.4.19.13). Genes: GGT1 (A306_00008674, A0A2I0LZB7)
  an N-terminal (5-L-glutamyl)-[peptide] + an alpha-amino acid = 5-L-glutamyl amino acid + an N-terminal L-alpha-aminoacyl-[peptide] [RHEA:23904]
  glutathione + H2O = L-cysteinylglycine + L-glutamate [RHEA:28807]
  an S-substituted glutathione + H2O = an S-substituted L-cysteinylglycine + L-glutamate [RHEA:59468]
Member: gamma-glutamyltransferase (EC 2.3.2.2); glutathione gamma-glutamate hydrolase (EC 3.4.19.13). Genes: GGT7 (A306_00013884, A0A2I0LMQ1)
  an N-terminal (5-L-glutamyl)-[peptide] + an alpha-amino acid = 5-L-glutamyl amino acid + an N-terminal L-alpha-aminoacyl-[peptide] [RHEA:23904]
  an S-substituted glutathione + H2O = an S-substituted L-cysteinylglycine + L-glutamate [RHEA:59468]
  glutathione + H2O = L-cysteinylglycine + L-glutamate [RHEA:28807]
Member: glutathione gamma-glutamate hydrolase (EC 3.4.19.13); gamma-glutamyltransferase (EC 2.3.2.2). Genes: GGT5 (A306_00008675, A0A2I0LZC8)
  glutathione + H2O = L-cysteinylglycine + L-glutamate [RHEA:28807]
  an S-substituted glutathione + H2O = an S-substituted L-cysteinylglycine + L-glutamate [RHEA:59468]
  an N-terminal (5-L-glutamyl)-[peptide] + an alpha-amino acid = 5-L-glutamyl amino acid + an N-terminal L-alpha-aminoacyl-[peptide] [RHEA:23904]
